A KEGG organism pathway
Organism: Vespa crabro (European hornet) (Eukaryotes > Animals > Insects > Hymenoptera)
Projected from a reference pathway through KEGG orthologs, so not all of it need apply to this organism.

[Reaction sequence 1]
(1) Acetyl-CoA + Oxaloacetate <=> Citrate. Citrate + CoA <=> Acetyl-CoA + H2O + Oxaloacetate (R00351, EC 2.3.3.1). Catalysed by citrate synthase: kdn (124422977), 124424463.
(2) Citrate <=> Isocitrate. Citrate <=> cis-Aconitate + H2O (R01325, EC 4.2.1.3). Catalysed by aconitate hydratase: 124425175, 124431693. Then: Isocitrate <=> cis-Aconitate + H2O (R01900, EC 4.2.1.3). Catalysed by aconitate hydratase: 124425175, 124431693. Alternatively: Citrate <=> Isocitrate (R01324, EC 4.2.1.3). Catalysed by aconitate hydratase: 124425175, 124431693.
(3) Isocitrate => 2-Oxoglutarate. Isocitrate + NADP+ <=> Oxalosuccinate + NADPH + H+ (R01899, EC 1.1.1.42). Catalysed by isocitrate dehydrogenase: Idh (124427065). Then: Oxalosuccinate <=> 2-Oxoglutarate + CO2 (R00268, EC 1.1.1.42). Catalysed by isocitrate dehydrogenase: Idh. Alternatively: Isocitrate + NADP+ <=> 2-Oxoglutarate + CO2 + NADPH + H+ (R00267, EC 1.1.1.42). Catalysed by isocitrate dehydrogenase: Idh. Alternatively: Isocitrate + NAD+ <=> 2-Oxoglutarate + CO2 + NADH + H+ (R00709, EC 1.1.1.41). Catalysed by isocitrate dehydrogenase (NAD+): Idh3a (124427738), Idh3g (124430175), Idh3b (124431349).
(4) 2-Oxoglutarate + Enzyme N6-(lipoyl)lysine => [Dihydrolipoyllysine-residue succinyltransferase] S-succinyldihydrolipoyllysine. 2-Oxoglutarate + Thiamin diphosphate <=> 3-Carboxy-1-hydroxypropyl-ThPP + CO2 (R00621, EC 1.2.4.2). Catalysed by 2-oxoglutarate dehydrogenase E1 component: Nc73EF (124423557), 124424990. Then: 3-Carboxy-1-hydroxypropyl-ThPP + Enzyme N6-(lipoyl)lysine <=> [Dihydrolipoyllysine-residue succinyltransferase] S-succinyldihydrolipoyllysine + Thiamin diphosphate (R03316, EC 1.2.4.2). Catalysed by 2-oxoglutarate dehydrogenase E1 component: Nc73EF, 124424990. Alternatively: 2-Oxoglutarate + Enzyme N6-(lipoyl)lysine <=> [Dihydrolipoyllysine-residue succinyltransferase] S-succinyldihydrolipoyllysine + CO2 (R01700, EC 1.2.4.2). Catalysed by 2-oxoglutarate dehydrogenase E1 component: Nc73EF, 124424990.
(5) [Dihydrolipoyllysine-residue succinyltransferase] S-succinyldihydrolipoyllysine <=> Succinyl-CoA + Enzyme N6-(dihydrolipoyl)lysine. Succinyl-CoA + Enzyme N6-(dihydrolipoyl)lysine <=> CoA + [Dihydrolipoyllysine-residue succinyltransferase] S-succinyldihydrolipoyllysine (R02570, EC 2.3.1.61). Catalysed by 2-oxoglutarate dehydrogenase E2 component (dihydrolipoamide succinyltransferase): 124428966.
(6) Enzyme N6-(dihydrolipoyl)lysine <=> Enzyme N6-(lipoyl)lysine. Enzyme N6-(dihydrolipoyl)lysine + NAD+ <=> Enzyme N6-(lipoyl)lysine + NADH + H+ (R07618, EC 1.8.1.4). Catalysed by dihydrolipoyl dehydrogenase: 124428512.
(7) Succinyl-CoA <=> Succinate. GTP + Succinate + CoA <=> GDP + Orthophosphate + Succinyl-CoA (R00432, EC 6.2.1.4). Catalysed by succinyl-CoA synthetase alpha subunit: Scsalpha1 (124428132); succinyl-CoA synthetase beta subunit: ScsbetaG (124425920), ScsbetaA (124432016). Alternatively: ITP + Succinate + CoA <=> IDP + Orthophosphate + Succinyl-CoA (R00727, EC 6.2.1.4). Catalysed by succinyl-CoA synthetase alpha subunit: Scsalpha1; succinyl-CoA synthetase beta subunit: ScsbetaG, ScsbetaA.
(8) Succinate <=> Fumarate. Quinone + Succinate <=> Hydroquinone + Fumarate (R02164, EC 1.3.5.1). Catalysed by succinate dehydrogenase (ubiquinone) flavoprotein subunit: SdhA (124429820), 124429831; succinate dehydrogenase (ubiquinone) iron-sulfur subunit: 124422491, SdhB (124425234); succinate dehydrogenase (ubiquinone) cytochrome b560 subunit: 124423536; succinate dehydrogenase (ubiquinone) membrane anchor subunit: SdhD (124424473).
(9) Fumarate <=> (S)-Malate. (S)-Malate <=> Fumarate + H2O (R01082, EC 4.2.1.2). Catalysed by fumarate hydratase, class II: 124428817.
(10) (S)-Malate <=> Oxaloacetate. (S)-Malate + NAD+ <=> Oxaloacetate + NADH + H+ (R00342, EC 1.1.1.37). Catalysed by malate dehydrogenase: Mdh1 (124422091); malate dehydrogenase: 124422200, 124423204, 124423644, Mdh2 (124425093).

[Reaction sequence 2]
(1) Pyruvate + Thiamin diphosphate => 2-(alpha-Hydroxyethyl)thiamine diphosphate. Pyruvate + Thiamin diphosphate <=> 2-(alpha-Hydroxyethyl)thiamine diphosphate + CO2 (R00014, EC 1.2.4.1). Catalysed by pyruvate dehydrogenase E1 component subunit alpha: 124424865, 124427525; pyruvate dehydrogenase E1 component subunit beta: Pdhb (124431522).
(2) 2-(alpha-Hydroxyethyl)thiamine diphosphate + Enzyme N6-(lipoyl)lysine <=> [Dihydrolipoyllysine-residue acetyltransferase] S-acetyldihydrolipoyllysine + Thiamin diphosphate (R03270, EC 1.2.4.1). Catalysed by pyruvate dehydrogenase E1 component subunit alpha: 124424865, 124427525; pyruvate dehydrogenase E1 component subunit beta: Pdhb.
(3) [Dihydrolipoyllysine-residue acetyltransferase] S-acetyldihydrolipoyllysine <=> Acetyl-CoA + Enzyme N6-(dihydrolipoyl)lysine. Acetyl-CoA + Enzyme N6-(dihydrolipoyl)lysine <=> CoA + [Dihydrolipoyllysine-residue acetyltransferase] S-acetyldihydrolipoyllysine (R02569, EC 2.3.1.12). Catalysed by pyruvate dehydrogenase E2 component (dihydrolipoyllysine-residue acetyltransferase): muc (124421579), 124430816.
- Alternative to steps 1-3: Pyruvate => Acetyl-CoA. Pyruvate + CoA + NAD+ <=> Acetyl-CoA + CO2 + NADH + H+ (R00209, EC 1.2.1.104). Catalysed by pyruvate dehydrogenase E1 component subunit alpha: 124424865, 124427525; pyruvate dehydrogenase E1 component subunit beta: Pdhb; dihydrolipoyl dehydrogenase: 124428512; pyruvate dehydrogenase E2 component (dihydrolipoyllysine-residue acetyltransferase): muc, 124430816.
(4) Enzyme N6-(dihydrolipoyl)lysine <=> Enzyme N6-(lipoyl)lysine. Reaction R07618 (124428512), as in step 6 of reaction sequence 1.

[Further reactions]
- Acetyl-CoA + Oxaloacetate <=> Citrate. ATP + Citrate + CoA <=> ADP + Orthophosphate + Acetyl-CoA + Oxaloacetate (R00352, EC 2.3.3.8). Catalysed by ATP citrate (pro-S)-lyase: ATPCL (124433108).
- Oxaloacetate => Phosphoenolpyruvate. GTP + Oxaloacetate <=> GDP + Phosphoenolpyruvate + CO2 (R00431, EC 4.1.1.32). Catalysed by phosphoenolpyruvate carboxykinase (GTP): 124421532.
- Oxaloacetate => Phosphoenolpyruvate. ITP + Oxaloacetate <=> IDP + Phosphoenolpyruvate + CO2 (R00726, EC 4.1.1.32). Catalysed by phosphoenolpyruvate carboxykinase (GTP): 124421532.
- Pyruvate => Oxaloacetate. ATP + Pyruvate + HCO3- <=> ADP + Orthophosphate + Oxaloacetate (R00344, EC 6.4.1.1). Catalysed by pyruvate carboxylase: PCB (124426449).

[Compounds on the reference map, across all species]
Pyruvate; Acetyl-CoA; 2-Oxoglutarate; Oxaloacetate; Succinate; Thiamin diphosphate; Phosphoenolpyruvate; Succinyl-CoA; Fumarate; (S)-Malate; Citrate; Isocitrate; cis-Aconitate; 2-(alpha-Hydroxyethyl)thiamine diphosphate; Oxalosuccinate; 3-Carboxy-1-hydroxypropyl-ThPP; Enzyme N6-(lipoyl)lysine; Enzyme N6-(dihydrolipoyl)lysine; [Dihydrolipoyllysine-residue succinyltransferase] S-succinyldihydrolipoyllysine; [Dihydrolipoyllysine-residue acetyltransferase] S-acetyldihydrolipoyllysine

Name of this pathway: Citrate cycle (TCA cycle) - Vespa crabro (European hornet)
KEGG pathway vcrb00020
Class: Metabolism > Carbohydrate metabolism

The citrate cycle (TCA cycle, Krebs cycle) is an important aerobic pathway for the final steps of the oxidation of carbohydrates and fatty acids. The cycle starts with acetyl-CoA, the activated form of acetate, derived from glycolysis and pyruvate oxidation for carbohydrates and from beta oxidation of fatty acids. The two-carbon acetyl group in acetyl-CoA is transferred to the four-carbon compound of oxaloacetate to form the six-carbon compound of citrate. In a series of reactions two carbons in citrate are oxidized to CO2 and the reaction pathway supplies NADH for use in the oxidative phosphorylation and other metabolic processes. The pathway also supplies important precursor metabolites including 2-oxoglutarate. At the end of the cycle the remaining four-carbon part is transformed back to oxaloacetate. According to the genome sequence data, many organisms seem to lack genes for the full cycle, but contain genes for specific segments.

[Modules complete in this genome]
- Citrate cycle, first carbon oxidation, oxaloacetate => 2-oxoglutarate (M00010)
- Citrate cycle, second carbon oxidation, 2-oxoglutarate => oxaloacetate (M00011)
- Gluconeogenesis, oxaloacetate => fructose-6P (M00003)
- Citrate cycle (TCA cycle, Krebs cycle) (M00009)
- Pyruvate oxidation, pyruvate => acetyl-CoA (M00307)

[Related pathways]
- Glycolysis / Gluconeogenesis; Ascorbate and aldarate metabolism; Fatty acid biosynthesis; Fatty acid elongation; Fatty acid degradation; Oxidative phosphorylation; Arginine biosynthesis; Alanine, aspartate and glutamate metabolism; Valine, leucine and isoleucine degradation; Tyrosine metabolism; D-Amino acid metabolism; Glyoxylate and dicarboxylate metabolism
